Cell cycle organisation > mitosis and meiosis > metaphase to anaphase transition > Anaphase-Promoting Complex/Cyclosome (APC/C)-dependent ubiquitination > APC/C E3 ubiquitin protein ligase complex > catalytic core subcomplex > component APC10
Gossypium hirsutum, MapMan bin assignment (PLAZA 5.0)

Identifier: 13.3.3.1.1.3.2
Parent bin: Cell cycle organisation > mitosis and meiosis > metaphase to anaphase transition > Anaphase-Promoting Complex/Cyclosome (APC/C)-dependent ubiquitination > APC/C E3 ubiquitin protein ligase complex > catalytic core subcomplex

Genes assigned to this bin (2):
- Gohir.A02G166400
- Gohir.D03G013600
